Chloroalkane and chloroalkene degradation - Microbacterium sp. No. 7
KEGG pathway mio00625
Organism: Microbacterium sp. No. 7 (Prokaryotes > Bacteria > Actinomycetota > Microbacterium)
Derived from the reference map by orthology, which does not show that the pathway is active here.
Class: Metabolism > Xenobiotics biodegradation and metabolism

[Reactions]
Formaldehyde => Formate. Formaldehyde + NAD+ + H2O <=> Formate + NADH + H+ (R00604, EC 1.2.1.46). Catalysed by glutathione-independent formaldehyde dehydrogenase: AOA12_16265.
Chloroacetaldehyde => Chloroacetic acid. Chloroacetaldehyde + NAD+ + H2O <=> Chloroacetic acid + NADH + H+ (R05286, EC 1.2.1.3). Catalysed by aldehyde dehydrogenase (NAD+): AOA12_02350, AOA12_02640, AOA12_02665, AOA12_02755, AOA12_04605, AOA12_04695, AOA12_05030, AOA12_06565, AOA12_14900, AOA12_17685, AOA12_18125, AOA12_19235, AOA12_19430, AOA12_20670.
trans-3-Chloro-2-propene-1-ol => trans-3-Chloroallyl aldehyde. trans-3-Chloro-2-propene-1-ol + NAD+ <=> trans-3-Chloroallyl aldehyde + NADH + H+ (R05233, EC 1.1.1.1). Catalysed by S-(hydroxymethyl)glutathione dehydrogenase / alcohol dehydrogenase: AOA12_02660, AOA12_04870, AOA12_05035, AOA12_15250; alcohol dehydrogenase, propanol-preferring: AOA12_01610, AOA12_23165.
trans-3-Chloroallyl aldehyde => trans-3-Chloroacrylic acid. trans-3-Chloroallyl aldehyde + H2O <=> trans-3-Chloroacrylic acid + 2 H+ (R05237, EC 1.2.1.3). Catalysed by aldehyde dehydrogenase (NAD+): AOA12_02350, AOA12_02640, AOA12_02665, AOA12_02755, AOA12_04605, AOA12_04695, AOA12_05030, AOA12_06565, AOA12_14900, AOA12_17685, AOA12_18125, AOA12_19235, AOA12_19430, AOA12_20670.
cis-3-Chloro-2-propene-1-ol => cis-3-Chloroallyl aldehyde. cis-3-Chloro-2-propene-1-ol + NAD+ <=> cis-3-Chloroallyl aldehyde + NADH + H+ (R05234, EC 1.1.1.1). Catalysed by S-(hydroxymethyl)glutathione dehydrogenase / alcohol dehydrogenase: AOA12_02660, AOA12_04870, AOA12_05035, AOA12_15250; alcohol dehydrogenase, propanol-preferring: AOA12_01610, AOA12_23165.
cis-3-Chloroallyl aldehyde => cis-3-Chloroacrylic acid. cis-3-Chloroallyl aldehyde + H2O <=> cis-3-Chloroacrylic acid + 2 H+ (R05238, EC 1.2.1.3). Catalysed by aldehyde dehydrogenase (NAD+): AOA12_02350, AOA12_02640, AOA12_02665, AOA12_02755, AOA12_04605, AOA12_04695, AOA12_05030, AOA12_06565, AOA12_14900, AOA12_17685, AOA12_18125, AOA12_19235, AOA12_19430, AOA12_20670.
